Thiamine diphosphate biosynthesis in Eikenella corrodens CC92I

Class: Cofactor biosynthesis. Proteins placed by automatic annotation (unreviewed entries).

Sub-pathway: 4-methyl-5-(2-phosphoethyl)-thiazole from 5-(2-hydroxyethyl)-4-methylthiazole
Step 1 of 1: hydroxyethylthiazole kinase (EC 2.7.1.50). Genes: thiM (HMPREF1177_00491, V7IDB8)
  5-(2-hydroxyethyl)-4-methylthiazole + ATP = 4-methyl-5-(2-phosphooxyethyl)-thiazole + ADP + H(+) [RHEA:24212]

Sub-pathway: thiamine phosphate from 4-amino-2-methyl-5-diphosphomethylpyrimidine and 4-methyl-5-(2-phosphoethyl)-thiazole
Step 1 of 1: thiamine phosphate synthase (EC 2.5.1.3). Genes: thiE (HMPREF1177_00627, V7IGC0)
  2-(2-carboxy-4-methylthiazol-5-yl)ethyl phosphate + 4-amino-2-methyl-5-(diphosphooxymethyl)pyrimidine + 2 H(+) = thiamine phosphate + CO2 + diphosphate [RHEA:47848]
  2-[(2R,5Z)-2-carboxy-4-methylthiazol-5(2H)-ylidene]ethyl phosphate + 4-amino-2-methyl-5-(diphosphooxymethyl)pyrimidine + 2 H(+) = thiamine phosphate + CO2 + diphosphate [RHEA:47844]
  4-methyl-5-(2-phosphooxyethyl)-thiazole + 4-amino-2-methyl-5-(diphosphooxymethyl)pyrimidine + H(+) = thiamine phosphate + diphosphate [RHEA:22328]

Sub-pathway: thiamine diphosphate from thiamine phosphate
Step 1 of 1: thiamine-phosphate kinase (EC 2.7.4.16). Genes: thiL (HMPREF1177_00348, V7IES3)
  thiamine phosphate + ATP = thiamine diphosphate + ADP [RHEA:15913]

Not placed at a step:
Other members. Genes: HMPREF1177_00490 (V7IFU0)
